Valine, leucine and isoleucine degradation - Nicoliella spurrieriana
KEGG pathway lbe00280
Organism: Nicoliella spurrieriana (Prokaryotes > Bacteria > Bacilli > Nicoliella)
Genes are placed on KEGG's reference pathway by orthology. The organism may not use every step.
Class: Metabolism > Amino acid metabolism

## Reactions
  L-Leucine <=> 4-Methyl-2-oxopentanoate. L-Leucine + 2-Oxoglutarate <=> 4-Methyl-2-oxopentanoate + L-Glutamate (R01090, EC 2.6.1.42). Catalysed by branched-chain amino acid aminotransferase: MOO44_01575.
  Acetyl-CoA <=> Acetoacetyl-CoA. 2 Acetyl-CoA <=> CoA + Acetoacetyl-CoA (R00238, EC 2.3.1.9). Catalysed by acetyl-CoA C-acetyltransferase: MOO44_03210.
  Acetyl-CoA + Acetoacetyl-CoA => (S)-3-Hydroxy-3-methylglutaryl-CoA. (S)-3-Hydroxy-3-methylglutaryl-CoA + CoA <=> Acetyl-CoA + H2O + Acetoacetyl-CoA (R01978, EC 2.3.3.10). Catalysed by hydroxymethylglutaryl-CoA synthase: MOO44_06230.
  (S)-3-Hydroxyisobutyrate <=> (S)-Methylmalonate semialdehyde. (S)-3-Hydroxyisobutyrate + NAD+ <=> (S)-Methylmalonate semialdehyde + NADH + H+ (R05066, EC 1.1.1.31). Catalysed by 3-hydroxyisobutyrate dehydrogenase: MOO44_03865.
  L-Valine <=> 3-Methyl-2-oxobutanoic acid. L-Valine + 2-Oxoglutarate <=> 3-Methyl-2-oxobutanoic acid + L-Glutamate (R01214, EC 2.6.1.42). Catalysed by branched-chain amino acid aminotransferase: MOO44_01575.
  L-Isoleucine <=> (S)-3-Methyl-2-oxopentanoic acid. L-Isoleucine + 2-Oxoglutarate <=> (S)-3-Methyl-2-oxopentanoic acid + L-Glutamate (R02199, EC 2.6.1.42). Catalysed by branched-chain amino acid aminotransferase: MOO44_01575.
  L-3-Aminoisobutanoate <=> (S)-Methylmalonate semialdehyde. L-3-Aminoisobutanoate + 2-Oxoglutarate <=> (S)-Methylmalonate semialdehyde + L-Glutamate (R04188, EC 2.6.1.22). Catalysed by 4-aminobutyrate aminotransferase / (S)-3-amino-2-methylpropionate transaminase / 5-aminovalerate transaminase: MOO44_01560.
